D-Arginine and D-ornithine metabolism in Monosiga brevicollis MX1
Subsystem of Path2Models BMID000000140887, a genome-scale metabolic model of Monosiga brevicollis MX1. It holds 3 reactions and 1 gene.
The model assigns no subsystems; reactions are grouped by the KEGG pathway of their KEGG reaction, so a group may be only a fragment of its pathway. Arrows are two-way because the pipeline did not curate directions.

reaction | equation | compartment | EC | gene rule | PMID
D-Ornithine:oxygen oxidoreductase (deaminating) | NH4(+) + 5-amino-2-oxopentanoic acid zwitterion + hydrogen peroxide ⇌ D-ornithinium(1+) + H2O + dioxygen | intracellular | 1.4.3.3 | MONBRDRAFT_15811 | -
D-Arginine:oxygen oxidoreductase (deaminating) | D-argininium(1+) + H2O + dioxygen ⇌ 5-guanidino-2-oxopentanoate + NH4(+) + hydrogen peroxide | intracellular | 1.4.3.3 | MONBRDRAFT_15811 | -
D-Ornithine:2-oxoglutarate aminotransferase | D-ornithinium(1+) + a 2-oxocarboxylate ⇌ 5-amino-2-oxopentanoic acid zwitterion + a D-amino acid | intracellular | 2.6.1.21 | MONBRDRAFT_15811 | -